Complex: Predicted complex ATP8B4-CRYL1-DSTYK-F2R and others
Organism: Homo sapiens
Complex Portal accession: CPX-22415

Components:
- F2R (Proteinase-activated receptor 1, UniProt P25116)
- GRPR (Gastrin-releasing peptide receptor, UniProt P30550)
- DSTYK (Dual serine/threonine and tyrosine protein kinase, UniProt Q6XUX3)
- USP30 (Ubiquitin carboxyl-terminal hydrolase 30, UniProt Q70CQ3)
- ATP8B4 (Probable phospholipid-transporting ATPase IM, UniProt Q8TF62)
- TMEM230 (Transmembrane protein 230, UniProt Q96A57)
- CRYL1 (Lambda-crystallin homolog, UniProt Q9Y2S2)

hu.MAP: huMAP3_11651.1
Evidence: machine learning method evidence used in automatic assertion (ECO:0008004)